Solute transport > carrier-mediated transport > MFS superfamily > ATP:ADP antiporter (NTT)
Zoysia japonica ssp. nagirizaki, MapMan bin assignment (PLAZA 5.0)

Identifier: 24.2.2.14
Parent bin: Solute transport > carrier-mediated transport > MFS superfamily

Genes assigned to this bin (3):
- Zjn_sc00045.1.g00930.1.sm.mkhc
- Zjn_sc00086.1.g01360.1.sm.mkhc
- Zjn_sc00029.1.g00250.1.sm.mkhc
